Lipoprotein biosynthesis (diacylglyceryl transfer) in Petrotoga mobilis SJ95

Class: Protein modification. Proteins placed by automatic annotation (unreviewed entries).

Member: phosphatidylglycerol--prolipoprotein diacylglyceryl transferase (EC 2.5.1.145). Genes: lgt (Pmob_0195, A9BFF6)
  L-cysteinyl-[prolipoprotein] + a 1,2-diacyl-sn-glycero-3-phospho-(1'-sn-glycerol) = an S-1,2-diacyl-sn-glyceryl-L-cysteinyl-[prolipoprotein] + sn-glycerol 1-phosphate + H(+) [RHEA:56712]
